One subsystem of pAo (panAsp-GEM), a genome-scale metabolic model of Aspergillus oryzae: 3 reactions and 8 genes.

1. Spontaneous conversion
   3-sulfino-L-alanine -> L-cysteate  (cytoplasm)

2. Glutamate decarboxylase, EC 4.1.1.15
   L-cysteate -> CO2 + taurine  (cytoplasm)
   Genes: cluster_1591 or cluster_1815 or cluster_3238 or cluster_6498

3. Alpha-ketoglutarate-dependent taurine dioxygenase, EC 1.14.11.17
   2-oxoglutarate + oxygen + taurine -> aminoacetaldehyde + CO2 + H2S + succinate  (cytoplasm)
   Genes: cluster_10804 or cluster_11235 or cluster_1231 or cluster_3571

Subsystem: Taurine and hypotaurine metabolism